# Piscirickettsia salmonis Psal-109

Carbohydrate-active enzymes of this genome, by CAZy family (locus or protein name [GenBank protein]).
Taxonomy ID: 1238
Lineage: cellular organisms; Bacteria; Pseudomonadati; Pseudomonadota; Gammaproteobacteria; Thiotrichales; Piscirickettsiaceae; Piscirickettsia
Glycoside Hydrolases (GH) in 12 proteins; GlycosylTransferases (GT) in 22 proteins; Carbohydrate Esterases (CE) in 3 proteins; Carbohydrate-Binding Modules (CBM) in 2 proteins

GH3 (2): Psal109_00046 [QGO86031.1]; Psal109_02095 (NagZ) [QGO88014.1]
GH17 (1): Psal109_01226 [QGO87159.1]
GH23 (1): Psal109_01535 (SlT) [QGO87463.1]
GH23+CBM50+CBM50+CBM50+CBM50+CBM50 (1): Psal109_01703 (MltD) [QGO87630.1]
GH32 (1): Psal109_02236 (SacA) [QGO88155.1]
GH73 (1): Psal109_01288 (FlgJ) [QGO87221.1]
GH103 (1): Psal109_00406 (MltB) [QGO86373.1]
GHnc (4): Psal109_01358 [QGO87289.1]; Psal109_01214 [QGO87148.1]; Psal109_02024 [QGO87943.1]; Psal109_00806 [QGO86756.1]
GT2 (5): Psal109_03105 [QGO88991.1]; Psal109_00837 (GpgS) [QGO86786.1]; Psal109_00838 (HyaD) [QGO86787.1]; Psal109_00112 [QGO86092.1]; Psal109_00704 (ArnC) [QGO86657.1]
GT4 (4): Psal109_02772 (Mfpsa_1) [QGO88669.1]; Psal109_03103 (Mfpsa_2) [QGO88989.1]; Psal109_02769 [QGO88668.1]; Psal109_03102 (PimB) [QGO88988.1]
GT9 (2): Psal109_00836 (RfaC) [QGO86785.1]; Psal109_00835 (RfaF) (fragment) [QGO86784.1]
GT19 (1): Psal109_02472 (LpxB) [QGO88381.1]
GT28 (1): Psal109_00017 (MurG) [QGO86004.1]
GT30 (1): Psal109_00840 (WaaA) [QGO86789.1]
GT41 (2): Psal109_02074 [QGO87993.1]; Psal109_01177 [QGO87111.1]
GT51 (2): Psal109_00275 (MrcB) [QGO86246.1]; Psal109_00140 (MrcA) [QGO86120.1]
GT83 (1): Psal109_00701 (ArnT) [QGO86654.1]
GT119 (2): Psal109_00016 (FtsW) [QGO86003.1]; Psal109_00405 (MrdB) [QGO86372.1]
GTnc (1): Psal109_02760 (PseG) [QGO88659.1]
CE4 (2): Psal109_00416 (fragment) [QGO86383.1]; Psal109_00417 (fragment) [QGO86384.1]
CE11 (1): Psal109_00023 (LpxC) [QGO86010.1]
CBM50 (1): Psal109_01876 (AmiC) [QGO87798.1]